Peptidoglycan recycling in Azospirillum lipoferum 4B

Class: Cell wall biogenesis. Proteins placed by automatic annotation (unreviewed entries).

Member: anhydro-N-acetylmuramic acid kinase (EC 2.7.1.170). Genes: anmK (AZOLI_2465, G7Z9P3)
  1,6-anhydro-N-acetyl-beta-muramate + ATP + H2O = N-acetyl-D-muramate 6-phosphate + ADP + H(+) [RHEA:24952]
